AMP biosynthesis via salvage pathway in Legionella adelaidensis

Class: Purine metabolism. Proteins placed by automatic annotation (unreviewed entries).

Sub-pathway: AMP from ADP
Step 1 of 1: adenylate kinase (EC 2.7.4.3). Genes: adk (Lade_0790, A0A0W0R4X1)
  AMP + ATP = 2 ADP [RHEA:12973]
